# RNA biosynthesis > DNA-dependent RNA polymerase (Pol) complexes > Pol II catalytic components > subunit 2

Organism: Amborella trichopoda
Source: MapMan bin assignment (PLAZA 5.0)

Genes assigned to this bin (1):
- ATR0737G182

Identifier: 15.1.2.2
Parent bin: RNA biosynthesis > DNA-dependent RNA polymerase (Pol) complexes > Pol II catalytic components
